Lipoprotein biosynthesis (N-acyl transfer) in Nitrosococcus watsonii C-113

Class: Protein modification. Proteins placed by automatic annotation (unreviewed entries).

Member: apolipoprotein N-acyltransferase (EC 2.3.1.269). Genes: lnt (Nwat_0339, D8K9M0)
  N-terminal S-1,2-diacyl-sn-glyceryl-L-cysteinyl-[lipoprotein] + a glycerophospholipid = N-acyl-S-1,2-diacyl-sn-glyceryl-L-cysteinyl-[lipoprotein] + a 2-acyl-sn-glycero-3-phospholipid + H(+) [RHEA:48228]
